PpGpp biosynthesis in Vreelandella nigrificans

Class: Purine metabolism. Proteins placed by automatic annotation (unreviewed entries).

Sub-pathway: ppGpp from GDP
Step 1 of 1: guanosine-3',5'-bis(diphosphate) 3'-diphosphatase (EC 3.1.7.2). Genes: CPA45_07470 (A0A2A4HQJ3)
  guanosine 3',5'-bis(diphosphate) + H2O = GDP + diphosphate + H(+) [RHEA:14253]
